Isopentenyl diphosphate biosynthesis via DXP pathway in Octadecabacter arcticus 238

Class: Isoprenoid biosynthesis. Proteins placed by automatic annotation (unreviewed entries).

Sub-pathway: isopentenyl diphosphate from 1-deoxy-D-xylulose 5-phosphate
Step 1 of 6: 1-deoxy-D-xylulose-5-phosphate reductoisomerase (EC 1.1.1.267). Genes: dxr (OA238_c21640, M9RKD2)
  2-C-methyl-D-erythritol 4-phosphate + NADP(+) = 1-deoxy-D-xylulose 5-phosphate + NADPH + H(+) [RHEA:13717]
Step 3 of 6: 4-(cytidine 5'-diphospho)-2-C-methyl-D-erythritol kinase (EC 2.7.1.148). Genes: ispE (OA238_c37810, M9RV40)
  4-CDP-2-C-methyl-D-erythritol + ATP = 4-CDP-2-C-methyl-D-erythritol 2-phosphate + ADP + H(+) [RHEA:18437]
Step 4 of 6: 2-C-methyl-D-erythritol 2,4-cyclodiphosphate synthase (EC 4.6.1.12); 2-C-methyl-D-erythritol 4-phosphate cytidylyltransferase (EC 2.7.7.60). Genes: ispF (OA238_c19160, M9RNN5)
  4-CDP-2-C-methyl-D-erythritol 2-phosphate = 2-C-methyl-D-erythritol 2,4-cyclic diphosphate + CMP [RHEA:23864]
  2-C-methyl-D-erythritol 4-phosphate + CTP + H(+) = 4-CDP-2-C-methyl-D-erythritol + diphosphate [RHEA:13429]
Step 5 of 6: (E)-4-hydroxy-3-methylbut-2-enyl-diphosphate synthase (flavodoxin) (EC 1.17.7.3). Genes: ispG (OA238_c11420, M9RHU0)
  (2E)-4-hydroxy-3-methylbut-2-enyl diphosphate + oxidized [flavodoxin] + H2O + 2 H(+) = 2-C-methyl-D-erythritol 2,4-cyclic diphosphate + reduced [flavodoxin] [RHEA:43604]
Step 6 of 6: 4-hydroxy-3-methylbut-2-enyl diphosphate reductase (EC 1.17.7.4). Genes: ispH (OA238_c02070, M9RJF1)
  dimethylallyl diphosphate + 2 oxidized [2Fe-2S]-[ferredoxin] + H2O = (2E)-4-hydroxy-3-methylbut-2-enyl diphosphate + 2 reduced [2Fe-2S]-[ferredoxin] + 2 H(+) [RHEA:24825]
  isopentenyl diphosphate + 2 oxidized [2Fe-2S]-[ferredoxin] + H2O = (2E)-4-hydroxy-3-methylbut-2-enyl diphosphate + 2 reduced [2Fe-2S]-[ferredoxin] + 2 H(+) [RHEA:24488]
